# Styrene degradation - Salinimonas iocasae
KEGG pathway salk00643
Organism: Salinimonas iocasae (Prokaryotes > Bacteria > other Gammaproteobacteria > Salinimonas)
The steps and any description are KEGG's general ones. This genome's genes are matched to them by orthology.
Class: Metabolism > Xenobiotics biodegradation and metabolism

[Reactions]
* Homogentisate => 4-Maleylacetoacetate. Homogentisate + Oxygen <=> 4-Maleylacetoacetate (R02519, EC 1.13.11.5). Catalysed by homogentisate 1,2-dioxygenase: FBQ74_12285.
* 4-Maleylacetoacetate <=> 4-Fumarylacetoacetate (R03181, EC 5.2.1.2). Catalysed by maleylacetoacetate isomerase: maiA (FBQ74_12275).
* 4-Fumarylacetoacetate => Fumarate + Acetoacetate. Acetoacetate + Fumarate <=> 4-Fumarylacetoacetate + H2O (R01364, EC 3.7.1.2). Catalysed by fumarylacetoacetate (FAA) hydrolase: FBQ74_12280.
* Acrylamide => Acrylic acid. Acrylic acid + Ammonia <=> Acrylamide + H2O (R05551, EC 3.5.1.4). Catalysed by amidase: FBQ74_15200.
* 2-Phenylacetamide => Phenylacetic acid. 2-Phenylacetamide + H2O <=> Phenylacetic acid + Ammonia (R02540, EC 3.5.1.4). Catalysed by amidase: FBQ74_15200.
